Organism: Pseudocercospora fuligena. Proteins placed by automatic annotation (unreviewed entries).

Sub-pathway: L-ornithine and urea from L-arginine
Step 1 of 1: arginase (EC 3.5.3.1). Genes: HII31_13105 (A0A8H6VB09)
  L-arginine + H2O = urea + L-ornithine [RHEA:20569]

Pathway: urea cycle (nitrogen metabolism) in Pseudocercospora fuligena.
